A KEGG organism pathway
Organism: Helianthus annuus (common sunflower) (Eukaryotes > Plants > Eudicots > Daisy family)
Projected from a reference pathway through KEGG orthologs, so not all of it need apply to this organism.

Reactions:
* GDP-L-fucose + [Protein]-L-serine <=> GDP + G13052 (R09295, EC 2.4.1.221). Catalysed by peptide-O-fucosyltransferase: 110880311.
* UDP-N-acetyl-D-glucosamine + [Protein]-L-serine <=> UDP + G12573 (R09304, EC 2.4.1.255). Catalysed by protein O-GlcNAc transferase: 110865272, 110877168, 110908633, 110939898.

Other genes on the map:
* 110904156: peptidyl serine alpha-galactosyltransferase [K20781; EC 2.4.1.-]
* 110898558: hydroxyproline O-arabinosyltransferase 1 [K20782; EC 2.4.2.58]
* 110913803: hydroxyproline O-arabinosyltransferase PLENTY [K20782; EC 2.4.2.58]
* 110936963: hydroxyproline O-arabinosyltransferase 3 [K20782; EC 2.4.2.58]
* 110872822: arabinosyltransferase RRA3 [K20783; EC 2.4.2.-]
* 110879512: arabinosyltransferase RRA3 [K20783; EC 2.4.2.-]
* 110939236: arabinosyltransferase RRA3 [K20783; EC 2.4.2.-]
* 110865033: arabinosyltransferase XEG113 [K20784; EC 2.4.2.-]
* 110923675: arabinosyltransferase XEG113 [K20784; EC 2.4.2.-]
* 110926262: arabinosyltransferase XEG113 [K20784; EC 2.4.2.-]

Name of this pathway: Other types of O-glycan biosynthesis - Helianthus annuus (common sunflower)
KEGG pathway han00514
Class: Metabolism > Glycan biosynthesis and metabolism

O-linked glycosylation is the attachment of monosaccharides to the hydroxyl groups of amino acids, mostly serine and threonine, and is found in eukaryotes, archaea and bacteria. O-glycans exhibit diverse types of modifications where the innermost monosaccharide is N-acetylgalactosamine (map00512), mannose in mammals (map00515), and others (this map) including N-acetylglucosamine, fucose, glucose, galactose, mannose in yeast and arabinose in plants.
